Galactose metabolism - Pigmentibacter sp. JX0631
KEGG pathway pij00052
Organism: Pigmentibacter sp. JX0631 (Prokaryotes > Bacteria > Bdellovibrionota > Pigmentibacter)
Genes are placed on KEGG's reference pathway by orthology. The organism may not use every step.
Class: Metabolism > Carbohydrate metabolism

## Reactions
UDP-alpha-D-galactose <=> UDP-glucose. UDP-glucose <=> UDP-alpha-D-galactose (R00291, EC 5.1.3.2). Catalysed by UDP-glucose 4-epimerase: QEJ31_01915, galE (QEJ31_06345).
D-Tagatose 6-phosphate <=> D-Tagatose 1,6-bisphosphate. D-Tagatose 6-phosphate + ATP <=> D-Tagatose 1,6-bisphosphate + ADP (R03236, EC 2.7.1.11). Catalysed by 6-phosphofructokinase 1: QEJ31_10100; ATP-dependent phosphofructokinase / diphosphate-dependent phosphofructokinase: QEJ31_01225.
D-Tagatose 6-phosphate <=> D-Tagatose 1,6-bisphosphate. CTP + D-Tagatose 6-phosphate <=> CDP + D-Tagatose 1,6-bisphosphate (R03237, EC 2.7.1.11). Catalysed by 6-phosphofructokinase 1: QEJ31_10100.
D-Tagatose 6-phosphate <=> D-Tagatose 1,6-bisphosphate. UTP + D-Tagatose 6-phosphate <=> UDP + D-Tagatose 1,6-bisphosphate (R03238, EC 2.7.1.11). Catalysed by 6-phosphofructokinase 1: QEJ31_10100.
D-Tagatose 6-phosphate <=> D-Tagatose 1,6-bisphosphate. ITP + D-Tagatose 6-phosphate <=> IDP + D-Tagatose 1,6-bisphosphate (R03239, EC 2.7.1.11). Catalysed by 6-phosphofructokinase 1: QEJ31_10100.
D-Glucose 1-phosphate <=> alpha-D-Glucose 6-phosphate (R00959, EC 5.4.2.2). Catalysed by phosphoglucomutase: QEJ31_11195.
